# Valine, leucine and isoleucine biosynthesis - Dactylosporangium sp. AC04546
KEGG pathway dact00290
Organism: Dactylosporangium sp. AC04546 (Prokaryotes > Bacteria > Actinomycetota > Dactylosporangium)
The steps and any description are KEGG's general ones. This genome's genes are matched to them by orthology.
Only part of this genome's gene assignments is listed here.
Class: Metabolism > Amino acid metabolism

Valine/isoleucine biosynthesis, pyruvate => valine / 2-oxobutanoate => isoleucine (module M00019, complete in this genome):
1. Pyruvate => (S)-2-Acetolactate. (S)-2-Acetolactate + CO2 <=> 2 Pyruvate (R00226, EC 2.2.1.6). Catalysed by acetolactate synthase I/III small subunit: ilvN (KZZ52_07135).
2. (S)-2-Acetolactate <=> 3-Hydroxy-3-methyl-2-oxobutanoic acid (R05071, EC 1.1.1.86). Catalysed by ketol-acid reductoisomerase: ilvC (KZZ52_07140).
3. 3-Hydroxy-3-methyl-2-oxobutanoic acid <=> (R)-2,3-Dihydroxy-3-methylbutanoate. (R)-2,3-Dihydroxy-3-methylbutanoate + NADP+ <=> 3-Hydroxy-3-methyl-2-oxobutanoic acid + NADPH + H+ (R04440, EC 1.1.1.86). Catalysed by ketol-acid reductoisomerase: ilvC.
  Alternative to steps 2-3: (S)-2-Acetolactate => (R)-2,3-Dihydroxy-3-methylbutanoate. (R)-2,3-Dihydroxy-3-methylbutanoate + NADP+ <=> (S)-2-Acetolactate + NADPH + H+ (R04439, EC 1.1.1.86). Catalysed by ketol-acid reductoisomerase: ilvC.
4. (R)-2,3-Dihydroxy-3-methylbutanoate => 3-Methyl-2-oxobutanoic acid. (R)-2,3-Dihydroxy-3-methylbutanoate <=> 3-Methyl-2-oxobutanoic acid + H2O (R04441, EC 4.2.1.9). Catalysed by dihydroxy-acid dehydratase: ilvD (KZZ52_07125).
5. 3-Methyl-2-oxobutanoic acid => L-Valine. Reaction R01214.
6. New starting compound: 2-Oxobutanoate => (S)-2-Aceto-2-hydroxybutanoate. Pyruvate + 2-Oxobutanoate <=> (S)-2-Aceto-2-hydroxybutanoate + CO2 (R08648, EC 2.2.1.6). Catalysed by acetolactate synthase I/III small subunit: ilvN.
7. (S)-2-Aceto-2-hydroxybutanoate <=> (R)-3-Hydroxy-3-methyl-2-oxopentanoate (R05069, EC 1.1.1.86). Catalysed by ketol-acid reductoisomerase: ilvC.
8. (R)-3-Hydroxy-3-methyl-2-oxopentanoate <=> (R)-2,3-Dihydroxy-3-methylpentanoate. (R)-2,3-Dihydroxy-3-methylpentanoate + NADP+ <=> (R)-3-Hydroxy-3-methyl-2-oxopentanoate + NADPH + H+ (R05068, EC 1.1.1.86). Catalysed by ketol-acid reductoisomerase: ilvC.
9. (R)-2,3-Dihydroxy-3-methylpentanoate => (S)-3-Methyl-2-oxopentanoic acid. (R)-2,3-Dihydroxy-3-methylpentanoate <=> (S)-3-Methyl-2-oxopentanoic acid + H2O (R05070, EC 4.2.1.9). Catalysed by dihydroxy-acid dehydratase: ilvD.
10. (S)-3-Methyl-2-oxopentanoic acid => L-Isoleucine. Reaction R02199.

Leucine biosynthesis, 2-oxoisovalerate => 2-oxoisocaproate (module M00432, complete in this genome):
1. 3-Methyl-2-oxobutanoic acid + Acetyl-CoA => alpha-Isopropylmalate. alpha-Isopropylmalate + CoA <=> Acetyl-CoA + 3-Methyl-2-oxobutanoic acid + H2O (R01213, EC 2.3.3.13). Catalysed by 2-isopropylmalate synthase: cimA (KZZ52_07180), leuA (KZZ52_57820).
2. alpha-Isopropylmalate <=> (2R,3S)-3-Isopropylmalate. alpha-Isopropylmalate <=> 2-Isopropylmaleate + H2O (R03968, EC 4.2.1.33). Catalysed by 3-isopropylmalate/(R)-2-methylmalate dehydratase large subunit: leuC (KZZ52_07330), leuC (KZZ52_47405); 3-isopropylmalate/(R)-2-methylmalate dehydratase small subunit: leuD (KZZ52_07335). Then: (2R,3S)-3-Isopropylmalate <=> 2-Isopropylmaleate + H2O (R04001, EC 4.2.1.33). Catalysed by 3-isopropylmalate/(R)-2-methylmalate dehydratase large subunit: leuC; 3-isopropylmalate/(R)-2-methylmalate dehydratase small subunit: leuD.
3. (2R,3S)-3-Isopropylmalate => 4-Methyl-2-oxopentanoate. Reaction R04426 then R01652.

Further reactions:
  (R)-2-Methylmalate => 2-Methylmaleate. (R)-2-Methylmalate <=> 2-Methylmaleate + H2O (R03896, EC 4.2.1.35). Catalysed by 3-isopropylmalate/(R)-2-methylmalate dehydratase large subunit: leuC; 3-isopropylmalate/(R)-2-methylmalate dehydratase small subunit: leuD.
  2-Methylmaleate => D-erythro-3-Methylmalate. 2-Methylmaleate + H2O <=> D-erythro-3-Methylmalate (R03898, EC 4.2.1.35). Catalysed by 3-isopropylmalate/(R)-2-methylmalate dehydratase large subunit: leuC; 3-isopropylmalate/(R)-2-methylmalate dehydratase small subunit: leuD.

Modules complete in this genome:
  Valine/isoleucine biosynthesis, pyruvate => valine / 2-oxobutanoate => isoleucine (M00019)
  Isoleucine biosynthesis, threonine => 2-oxobutanoate => isoleucine (M00570)
  Leucine biosynthesis, 2-oxoisovalerate => 2-oxoisocaproate (M00432)
